A KEGG organism pathway
Organism: Enhydra lutris kenyoni (northern sea otter) (Eukaryotes > Animals > Mammals > Carnivora)
Derived from the reference map by orthology, which does not show that the pathway is active here.

Interactions and regulation (reference wiring, genes placed by orthology):
* GDP binds 111140316 [HRAS] group (111140316 [HRAS], 111159984 [KRAS], 111143238 [NRAS], 111155011 [MRAS], 111160680 [RRAS], 111159398 [RRAS2]).
* 111151595 [NF1] activates 111140316 [HRAS] group.
* 111140316 [HRAS] group activates 111143767 [RASSF1], 111151024 [RASSF5], TIAM1, 111155003 [PIK3CA_B_D] group (111155003 [PIK3CA_B_D], 111147545 [PIK3CA_B_D], 111154641 [PIK3CA_B_D], 111143470 [PIK3R1_2_3], 111155224 [PIK3R1_2_3], 111143790 [PIK3R1_2_3]), 111158727 [AF6], 111144322 [RAF1], 111145587 [RALGDS], 111150776 [RGL1], 111152350 [RGL2], 111144941 [PLCE], 111149738 [RIN1] and 111142686 [RALBP1].
* 111140316 [HRAS] group inhibits BRAP and 111147241 [RAPGEF5].
* 111151024 [RASSF5] activates 111141470 [STK4].
* 111143767 [RASSF1] activates 111141470 [STK4] and TIAM1.
* 111143767 [RASSF1] binds 111151024 [RASSF5].
* 111141470 [STK4] binds 111141470 [STK4].
* TIAM1 activates 111145636 [RAC1]/111157484 [RAC2]/111160304 [RAC3].
* 111145636 [RAC1]/111157484 [RAC2]/111160304 [RAC3] activates 111154419 [PAK1] group (111154419 [PAK1], 111154988 [PAK2], 111160957 [PAK3], 111161532 [PAK4], 111141714 [PAK5], 111138801 [PAK6]) and 111144026 [RHOA].
* 111155003 [PIK3CA_B_D] group activates 111145636 [RAC1]/111157484 [RAC2]/111160304 [RAC3].
* 111155003 [PIK3CA_B_D] group activates Phosphatidylinositol-3,4,5-trisphosphate.
* Phosphatidylinositol-3,4,5-trisphosphate activates TIAM1 and 111161374 [AKT]/111148765 [AKT]/111150885 [AKT].
* 111161374 [AKT]/111148765 [AKT]/111150885 [AKT] activates IKBKG/CHUK/111144397 [IKBKB].
* 111161374 [AKT]/111148765 [AKT]/111150885 [AKT] inhibits 111149975 [BAD] and RALGAPA1/RALGAPA2/RALGAPB by phosphorylation.
* 111161374 [AKT]/111148765 [AKT]/111150885 [AKT] inhibits 111161038 [FOXO4].
* 111149975 [BAD] inhibits 111141775 [BCL2L1].
* IKBKG/CHUK/111144397 [IKBKB] activates 111153611 [NFKB1]/111149956 [RELA].
* RALGAPA1/RALGAPA2/RALGAPB inhibits 111157020 [RALA]/111141953 [RALB].
* 111157020 [RALA]/111141953 [RALB] activates 111144860 [JNK]/111158897 [JNK]/111154016 [JNK], 111156692 [EXOC2], 111161193 [PLD1_2]/111150121 [PLD1_2] and 111142686 [RALBP1].
* 111156692 [EXOC2] activates 111142106 [TBK1].
* 111142106 [TBK1] activates 111148050 [REL].
* 111142686 [RALBP1] activates 111154823 [CDC42] and 111145636 [RAC1]/111157484 [RAC2]/111160304 [RAC3].
* 111154823 [CDC42] activates 111144860 [JNK]/111158897 [JNK]/111154016 [JNK].
* 111161038 [FOXO4] activates 111150819 [TNFSF6]/111150909 [TNFSF6].
* 111152350 [RGL2] activates 111157020 [RALA]/111141953 [RALB].
* 111150776 [RGL1] activates 111157020 [RALA]/111141953 [RALB].
* 111145587 [RALGDS] activates 111157020 [RALA]/111141953 [RALB].
* 111144322 [RAF1] activates 111153158 [MAP2K1]/111161815 [MAP2K2] by phosphorylation.
* 111153158 [MAP2K1]/111161815 [MAP2K2] activates 111162236 [ERK]/111142759 [ERK] by phosphorylation.
* 111162236 [ERK]/111142759 [ERK] activates PLA2G5 group (PLA2G5, 111150672 [PLA1A], 111154579 [PLA2G], 111145232 [PLA2G], 111154917 [PLA2G], 111154927 [PLA2G], 111154930 [PLA2G], 111160096 [PLA2G], 111157595 [PLA2G], 111156262 [PLA2G], 111156318 [PLA2G], 111150782 [PLA2G4], 111140157 [PLA2G4], 111162039 [PLA2G4], 111140619 [PLA2G4], 111160468 [PLA2G4], 111157482 [PLA2G6], 111149407 [PLA2G16]), ELK1 and 111154029 [ETS1]/111155722 [ETS2]/111155727 [ETS2].
* 111147241 [RAPGEF5] activates 111143648 [RAP1A]/111141969 [RAP1B].
* BRAP inhibits 111151623 [KSR1]/111156475 [KSR2].
* 111144941 [PLCE] activates Diacylglycerol and D-myo-Inositol 1,4,5-trisphosphate.
* Diacylglycerol activates 111158087 [PRKCA]/111162208 [PRKCB]/111139613 [PRKCG].
* 111142686 [RALBP1] activates ARF6.
* ARF6 activates 111145636 [RAC1].
* 111149738 [RIN1] activates 111146116 [ABL1]/111150736 [ABL2] and 111155079 [RAB5A] group (111155079 [RAB5A], 111160136 [RAB5B], 111143471 [RAB5B], 111151692 [RAB5C]).
* 111148287 [RASA1] group (111148287 [RASA1], 111147253 [RASA2], 111147054 [RASA3], 111145929 [RASA4], 111145821 [RASA4], 111152387 [SYNGAP], 111156422 [RASAL1], 111150925 [RASAL2], 111143779 [RASAL3]) activates 111140316 [HRAS] group.
* BDNF group (BDNF, IGF2, FLT3LG, VEGFA, 111156359 [EGF], 111148116 [TGFA], 111156955 [FGF1], 111156005 [FGF2], 111141219 [FGF], 111144621 [FGF], 111159982 [FGF], 111157192 [FGF], 111159837 [FGF], 111160943 [FGF], 111145249 [FGF], 111149486 [FGF], 111150307 [FGF], 111159933 [FGF], 111149253 [FGF], 111141115 [FGF], 111161630 [FGF], 111149408 [FGF19], 111160539 [FGF21], 111159771 [FGF23], 111143419 [NGFB], 111143447 [NGFB], 111159818 [NTF3], 111160824 [NTF4], 111150279 [INS], 111142293 [IGF1], 111142036 [IGF1], 111145884 [PDGFA], 111157534 [PDGFB], 111155335 [PDGFC_D], 111153783 [PDGFC_D], 111143313 [CSF1], 111142191 [KITLG], 111149705 [VEGFB], 111148570 [PGF], 111157184 [VEGFC_D], 111144527 [VEGFC_D], 111155271 [HGF], 111146656 [ANGPT1], 111144573 [ANGPT2], 111141561 [ANGPT4], 111161900 [EFNA], 111139033 [EFNA], 111139068 [EFNA], 111148415 [EFNA], 111138977 [EFNA]) activates KIT group (KIT, FLT3, FLT1, FLT4, 111157042 [EGFR], 111144420 [FGFR1], 111145037 [FGFR2], 111144712 [FGFR2], 111149137 [FGFR3], 111140867 [FGFR4], 111151744 [NGFR], 111138872 [NTRK1], 111153613 [NTRK2], 111161798 [INSR], 111152643 [IGF1R], 111148924 [PDGFRA], 111140848 [PDGFRB], 111140850 [CSF1R], 111149192 [KDR], 111151956 [MET], 111159847 [TEK], 111154665 [EPHA2]).
* KIT group activates 111138866 [SHC1] group (111138866 [SHC1], 111161808 [SHC2], 111153623 [SHC3], 111162137 [SHC4]).
* 111138866 [SHC1] group binds 111160411 [GRB2].
* 111160411 [GRB2] binds 111154396 [GAB1]/111154506 [GAB2] and PTPN11/111154862 [PTPN11].
* 111160411 [GRB2] activates 111158354 [SOS]/111160889 [SOS].
* 111158354 [SOS]/111160889 [SOS] activates 111140316 [HRAS] group.
* 111145302 [HTR7] activates GNB5 group (GNB5, GNG14, 111154601 [GNB1], 111145586 [GNB2], 111159773 [GNB3], 111148588 [GNB4], 111159618 [GNG2], 111149566 [GNG3], 111160502 [GNG4], 111143000 [GNG5], 111161718 [GNG7], 111160835 [GNG8], 111145828 [GNG10], 111147333 [GNG11], 111142967 [GNG12], 111156207 [GNG13], 111147281 [GNGT1], 111151818 [GNGT2]).
* 111145302 [HTR7] indirectly activates 3',5'-Cyclic AMP and Calcium cation.
* 3',5'-Cyclic AMP activates 111162516 [PKA]/111143399 [PKA].
* 111162516 [PKA]/111143399 [PKA] activates 111152646 [RASGRF1]/111148374 [RASGRF2] by phosphorylation.
* 111152646 [RASGRF1]/111148374 [RASGRF2] activates 111140316 [HRAS] group.
* GNB5 group activates 111152646 [RASGRF1]/111148374 [RASGRF2].
* Calcium cation activates 111158594 [CALM] group (111158594 [CALM], 111158606 [CALM], 111154855 [CALM], 111160633 [CALM], 111155835 [CALM], 111148494 [CALM], 111153268 [CALM]).
* 111158594 [CALM] group activates 111152646 [RASGRF1]/111148374 [RASGRF2].
* 111155922 [ZAP70] activates LAT.
* LAT activates 111141423 [PLCG1]/111152978 [PLCG2].
* 111141423 [PLCG1]/111152978 [PLCG2] activates Diacylglycerol.
* Diacylglycerol indirectly activates 111140724 [RASGRP1] group (111140724 [RASGRP1], 111149468 [RASGRP2], 111158513 [RASGRP3], 111161497 [RASGRP4]).
* 111140724 [RASGRP1] group activates 111140316 [HRAS] group.
* GTP binds 111140316 [HRAS] group.
* SHOC2 binds 111140316 [HRAS] group and 111144322 [RAF1].
* 111158354 [SOS]/111160889 [SOS] activates 111140316 [HRAS]/111159984 [KRAS]/111143238 [NRAS] and 111155011 [MRAS].
* 111155011 [MRAS] activates 111151024 [RASSF5], 111155003 [PIK3CA_B_D] group, 111158727 [AF6] and 111147241 [RAPGEF5].
* 111140316 [HRAS]/111159984 [KRAS]/111143238 [NRAS] activates 111151024 [RASSF5], TIAM1, 111155003 [PIK3CA_B_D] group, 111158727 [AF6], 111144322 [RAF1], BRAP, 111145587 [RALGDS], 111144941 [PLCE] and 111149738 [RIN1].
* 111140724 [RASGRP1] group activates 111140316 [HRAS]/111159984 [KRAS]/111143238 [NRAS].
* 111152646 [RASGRF1] activates 111140316 [HRAS]/111159984 [KRAS]/111143238 [NRAS], 111155011 [MRAS] and 111160680 [RRAS].
* 111160680 [RRAS] activates 111151024 [RASSF5], 111155003 [PIK3CA_B_D] group, 111144322 [RAF1], 111145587 [RALGDS], 111144941 [PLCE] and 111142686 [RALBP1].

Genes:
* 111156359: pro-epidermal growth factor isoform X1 [K04357]
* 111148116: protransforming growth factor alpha [K08774]
* 111156955: fibroblast growth factor 1 isoform X1 [K18496]
* 111156005: LOW QUALITY PROTEIN: fibroblast growth factor 2 [K18497]
* 111141219: fibroblast growth factor 18 [K04358]
* 111144621: fibroblast growth factor 20 [K04358]
* 111159982: fibroblast growth factor 7 isoform X1 [K04358]
* 111157192: fibroblast growth factor 17 isoform X1 [K04358]
* 111159837: fibroblast growth factor 6 [K04358]
* 111160943: fibroblast growth factor 16 [K04358]
* 111145249: fibroblast growth factor 8 isoform X1 [K04358]
* 111149486: fibroblast growth factor 3 [K04358]
* 111150307: fibroblast growth factor 4 [K04358]
* 111159933: fibroblast growth factor 9 [K04358]
* 111149253: fibroblast growth factor 5 isoform X1 [K04358]
* 111141115: fibroblast growth factor 10 [K04358]
* 111161630: fibroblast growth factor 22 [K04358]
* 111149408: fibroblast growth factor 19 [K22603]
* 111160539: fibroblast growth factor 21 [K22429]
* 111159771: LOW QUALITY PROTEIN: fibroblast growth factor 23 [K22428]
* 111143419: beta-nerve growth factor [K02582]
* 111143447: beta-nerve growth factor [K02582]
* BDNF (111150176): LOW QUALITY PROTEIN: brain-derived neurotrophic factor [K04355]
* 111159818: neurotrophin-3 [K04356]
* 111160824: neurotrophin-4 [K12457]
* 111150279: insulin [K04526]
* 111142293: insulin-like growth factor I [K05459]
* 111142036: insulin-like growth factor I isoform X1 [K05459]
* IGF2 (111150034): insulin-like growth factor II isoform X1 [K13769]
* 111145884: platelet-derived growth factor subunit A isoform X1 [K04359]
* 111157534: platelet-derived growth factor subunit B isoform X1 [K17386]
* 111155335: platelet-derived growth factor C [K05450]
* 111153783: platelet-derived growth factor D isoform X1 [K05450]
* 111143313: macrophage colony-stimulating factor 1 isoform X1 [K05453]
* 111142191: kit ligand [K05461]
* FLT3LG (111160696): fms-related tyrosine kinase 3 ligand isoform X1 [K05454]
* VEGFA (111147726): vascular endothelial growth factor A [K05448]
* 111149705: vascular endothelial growth factor B isoform X1 [K16858]
* 111148570: placenta growth factor isoform X1 [K16859]
* 111157184: vascular endothelial growth factor D [K05449]
* 111144527: vascular endothelial growth factor C [K05449]
* 111155271: hepatocyte growth factor isoform X1 [K05460]
* 111146656: angiopoietin-1 isoform X1 [K05465]
* 111144573: angiopoietin-2 isoform X1 [K05466]
* 111141561: angiopoietin-4 isoform X1 [K05467]
* 111161900: ephrin-A2 [K05462]
* 111139033: ephrin-A3 [K05462]
* 111139068: ephrin-A4 isoform X1 [K05462]
* 111148415: ephrin-A5 isoform X1 [K05462]
* 111138977: ephrin-A1 isoform X1 [K05462]
* 111157042: epidermal growth factor receptor isoform X1 [K04361; EC 2.7.10.1]
* 111144420: fibroblast growth factor receptor 1 isoform X1 [K04362; EC 2.7.10.1]
* 111145037: fibroblast growth factor receptor 2-like [K05093; EC 2.7.10.1]
* 111144712: fibroblast growth factor receptor 2 isoform X1 [K05093; EC 2.7.10.1]
* 111149137: fibroblast growth factor receptor 3 isoform X1 [K05094; EC 2.7.10.1]
* 111140867: fibroblast growth factor receptor 4 isoform X1 [K05095; EC 2.7.10.1]
* 111151744: tumor necrosis factor receptor superfamily member 16 [K02583]
* 111138872: high affinity nerve growth factor receptor isoform X1 [K03176; EC 2.7.10.1]
* 111153613: BDNF/NT-3 growth factors receptor isoform X1 [K04360; EC 2.7.10.1]
* 111161798: insulin receptor isoform X1 [K04527; EC 2.7.10.1]
* 111152643: insulin-like growth factor 1 receptor [K05087; EC 2.7.10.1]
* 111148924: platelet-derived growth factor receptor alpha isoform X1 [K04363; EC 2.7.10.1]
* 111140848: platelet-derived growth factor receptor beta isoform X1 [K05089; EC 2.7.10.1]
* 111140850: LOW QUALITY PROTEIN: macrophage colony-stimulating factor 1 receptor [K05090; EC 2.7.10.1]
* KIT (111148912): mast/stem cell growth factor receptor Kit isoform X1 [K05091; EC 2.7.10.1]
* FLT3 (111158528): receptor-type tyrosine-protein kinase FLT3 isoform X1 [K05092; EC 2.7.10.1]
* FLT1 (111158583): vascular endothelial growth factor receptor 1 [K05096; EC 2.7.10.1]
* FLT4 (111158898): vascular endothelial growth factor receptor 3 isoform X1 [K05097; EC 2.7.10.1]
* 111149192: vascular endothelial growth factor receptor 2 [K05098; EC 2.7.10.1]
* 111151956: hepatocyte growth factor receptor [K05099; EC 2.7.10.1]
* 111159847: angiopoietin-1 receptor [K05121; EC 2.7.10.1]
* 111154665: LOW QUALITY PROTEIN: ephrin type-A receptor 2 [K05103; EC 2.7.10.1]
* 111160411: growth factor receptor-bound protein 2 [K04364]
* 111154396: GRB2-associated-binding protein 1 isoform X1 [K09593]
* 111154506: GRB2-associated-binding protein 2 isoform X1 [K08091]
* 111138866: SHC-transforming protein 1 [K06279]
* 111161808: SHC-transforming protein 2 [K17447]
* 111153623: SHC-transforming protein 3 [K17448]
* 111162137: SHC-transforming protein 4 [K17449]
* 111154862: LOW QUALITY PROTEIN: tyrosine-protein phosphatase non-receptor type 11-like [K07293; EC 3.1.3.48]
* PTPN11 (111156454): tyrosine-protein phosphatase non-receptor type 11 [K07293; EC 3.1.3.48]
* 111158354: son of sevenless [K03099]
* 111160889: son of sevenless [K03099]
* 111141423: 1-phosphatidylinositol 4,5-bisphosphate phosphodiesterase gamma-1 isoform X1 [K01116; EC 3.1.4.11]
* 111152978: 1-phosphatidylinositol 4,5-bisphosphate phosphodiesterase gamma-2 isoform X1 [K05859; EC 3.1.4.11]
* 111140724: RAS guanyl-releasing protein 1 [K04350]
* 111149468: RAS guanyl-releasing protein 2 [K12361]
* 111158513: RAS guanyl-releasing protein 3 [K12362]
* 111161497: RAS guanyl-releasing protein 4 [K12363]
* 111155922: tyrosine-protein kinase ZAP-70 [K07360; EC 2.7.10.2]
* LAT (111162219): linker for activation of T cells family member 1 [K07362]
* 111145302: 5-hydroxytryptamine receptor 7 [K04163]
* 111154601: guanine nucleotide-binding protein G(I)/G(S)/G(T) subunit beta-1 [K04536]
* 111145586: guanine nucleotide-binding protein G(I)/G(S)/G(T) subunit beta-2 isoform X1 [K04537]
* 111159773: guanine nucleotide-binding protein G(I)/G(S)/G(T) subunit beta-3 [K07825]
* 111148588: guanine nucleotide-binding protein subunit beta-4 [K04538]
* GNB5 (111140421): guanine nucleotide-binding protein subunit beta-5 [K04539]
* 111159618: guanine nucleotide-binding protein G(I)/G(S)/G(O) subunit gamma-2 isoform X1 [K07826]
* 111149566: guanine nucleotide-binding protein G(I)/G(S)/G(O) subunit gamma-3 [K04540]
* 111160502: guanine nucleotide-binding protein G(I)/G(S)/G(O) subunit gamma-4 [K04541]
* 111143000: guanine nucleotide-binding protein G(I)/G(S)/G(O) subunit gamma-5 [K04542]
* 111161718: guanine nucleotide-binding protein G(I)/G(S)/G(O) subunit gamma-7 [K04543]
* 111160835: guanine nucleotide-binding protein G(I)/G(S)/G(O) subunit gamma-8 [K04544]
* 111145828: guanine nucleotide-binding protein G(I)/G(S)/G(O) subunit gamma-10 [K04545]
* 111147333: guanine nucleotide-binding protein G(I)/G(S)/G(O) subunit gamma-11 [K04546]
* GNG14 (111162432): uncharacterized LOC105372280 homolog [K04347]
* 111142967: guanine nucleotide-binding protein G(I)/G(S)/G(O) subunit gamma-12 [K04347]
* 111156207: guanine nucleotide-binding protein G(I)/G(S)/G(O) subunit gamma-13 [K04547]
* 111147281: guanine nucleotide-binding protein G(T) subunit gamma-T1 [K04548]
* 111151818: guanine nucleotide-binding protein G(I)/G(S)/G(O) subunit gamma-T2 [K04549]
* 111162516: cAMP-dependent protein kinase catalytic subunit alpha isoform X1 [K04345; EC 2.7.11.11]
* 111143399: cAMP-dependent protein kinase catalytic subunit beta isoform X1 [K04345; EC 2.7.11.11]
* 111152646: Ras-specific guanine nucleotide-releasing factor 1 [K04349]
* 111148374: Ras-specific guanine nucleotide-releasing factor 2 [K12326]
* 111145480: glutamate receptor ionotropic, NMDA 1 [K05208]
* 111145775: glutamate receptor ionotropic, NMDA 1 [K05208]
* 111156070: glutamate receptor ionotropic, NMDA 2A [K05209]
* 111142166: glutamate receptor ionotropic, NMDA 2B [K05210]
* 111158594: calmodulin-like [K02183]
* 111158606: calmodulin-like protein 3 [K02183]
* 111154855: calmodulin-like protein 6 [K02183]
* 111160633: calmodulin-3 [K02183]
* 111155835: calmodulin-2 [K02183]
* 111148494: calmodulin-1 isoform X1 [K02183]
* 111153268: calmodulin-like protein 4 isoform X1 [K02183]
* 111140316: GTPase HRas isoform X1 [K02833]
* 111159984: GTPase KRas isoform X1 [K07827]
* 111143238: GTPase NRas [K07828]
* 111155011: ras-related protein M-Ras [K07831]
* 111160680: ras-related protein R-Ras [K07829]
* 111159398: ras-related protein R-Ras2 isoform X1 [K07830]
* 111151595: neurofibromin 1 [K08052]
* 111148287: Ras GTPase-activating protein 1 [K04352]
* 111147253: Ras GTPase-activating protein 2 [K08053]
* 111147054: ras GTPase-activating protein 3 isoform X1 [K12380]
* 111145929: ras GTPase-activating protein 4 isoform X1 [K17630]
* 111145821: ras GTPase-activating protein 4-like [K17630]
* 111152387: ras/Rap GTPase-activating protein SynGAP isoform X1 [K17631]
* 111156422: rasGAP-activating-like protein 1 isoform X1 [K17632]
* 111150925: ras GTPase-activating protein nGAP isoform X1 [K17633]
* 111143779: RAS protein activator like-3 [K17634]
* 111143767: Ras association domain-containing protein 1 [K09850]
* 111151024: ras association domain-containing protein 5 isoform X1 [K08015]
* 111141470: serine/threonine-protein kinase 4 [K04411]
* TIAM1 (111155650): T-lymphoma invasion and metastasis-inducing protein 1 [K05731]
* 111145636: ras-related C3 botulinum toxin substrate 1 isoform X1 [K04392]
* 111157484: ras-related C3 botulinum toxin substrate 2 [K07860]
* 111160304: ras-related C3 botulinum toxin substrate 3 isoform X1 [K07861]
* 111154419: serine/threonine-protein kinase PAK 1 [K04409; EC 2.7.11.1]
* 111154988: serine/threonine-protein kinase PAK 2 [K04410; EC 2.7.11.1]
* 111160957: serine/threonine-protein kinase PAK 3 [K05733; EC 2.7.11.1]
* 111161532: serine/threonine-protein kinase PAK 4 isoform X1 [K05734; EC 2.7.11.1]
* 111141714: serine/threonine-protein kinase PAK 5 [K05736; EC 2.7.11.1]
* 111138801: LOW QUALITY PROTEIN: serine/threonine-protein kinase PAK 6 [K05735; EC 2.7.11.1]
* 111144026: transforming protein RhoA isoform X1 [K04513]
* 111155003: LOW QUALITY PROTEIN: phosphatidylinositol 4,5-bisphosphate 3-kinase catalytic subunit beta isoform [K00922; EC 2.7.1.153]
* 111147545: phosphatidylinositol 4,5-bisphosphate 3-kinase catalytic subunit alpha isoform [K00922; EC 2.7.1.153]
* 111154641: phosphatidylinositol 4,5-bisphosphate 3-kinase catalytic subunit delta isoform isoform X1 [K00922; EC 2.7.1.153]
* 111143470: phosphoinositide-3-kinase regulatory subunit alpha/beta/delta [K02649]
* 111155224: phosphoinositide-3-kinase regulatory subunit alpha/beta/delta [K02649]
* 111143790: phosphoinositide-3-kinase regulatory subunit alpha/beta/delta [K02649]
* 111161374: RAC-beta serine/threonine-protein kinase [K04456; EC 2.7.11.1]
* 111148765: RAC-alpha serine/threonine-protein kinase isoform X1 [K04456; EC 2.7.11.1]
* 111150885: RAC-gamma serine/threonine-protein kinase isoform X1 [K04456; EC 2.7.11.1]
* IKBKG (111139191): NF-kappa-B essential modulator [K07210]
* CHUK (111144921): inhibitor of nuclear factor kappa-B kinase subunit alpha isoform X1 [K04467; EC 2.7.11.10]
* 111144397: inhibitor of nuclear factor kappa-B kinase subunit beta isoform X1 [K07209; EC 2.7.11.10]
* 111153611: nuclear factor NF-kappa-B p105 subunit [K02580]
* 111149956: transcription factor p65 [K04735]
* 111149975: Bcl-2-antagonist of cell death [K02158]
* 111141775: bcl-2-like protein 1 [K04570]
* 111161038: forkhead box protein O4 [K12358]
* 111150819: tumor necrosis factor ligand superfamily member 6-like [K04389]
* 111150909: tumor necrosis factor ligand superfamily member 6 [K04389]
* RALGAPA1 (111158948): ral GTPase-activating protein subunit alpha-1 isoform X1 [K25768]
* RALGAPA2 (111141378): ral GTPase-activating protein subunit alpha-2 isoform X1 [K25768]
* RALGAPB (111141403): ral GTPase-activating protein subunit beta isoform X1 [K25769]
* 111145587: ral guanine nucleotide dissociation stimulator isoform X1 [K08732]
* 111150776: ral guanine nucleotide dissociation stimulator-like 1 isoform X1 [K17635]
* 111152350: ral guanine nucleotide dissociation stimulator-like 2 [K17636]
* 111157020: ras-related protein Ral-A [K07834]
* 111141953: ras-related protein Ral-B [K07835]
* 111161193: phospholipase D2 [K01115; EC 3.1.4.4]
* 111150121: phospholipase D1 isoform X1 [K01115; EC 3.1.4.4]
* 111156692: exocyst complex component 2 [K17637]
* 111142106: serine/threonine-protein kinase TBK1 isoform X1 [K05410; EC 2.7.11.10]
* 111148050: proto-oncogene c-Rel isoform X1 [K09254]
* 111144860: mitogen-activated protein kinase 8 [K04440; EC 2.7.11.24]
* 111158897: mitogen-activated protein kinase 9 isoform X1 [K04440; EC 2.7.11.24]
* 111154016: mitogen-activated protein kinase 10 isoform X1 [K04440; EC 2.7.11.24]
* 111142686: ralA-binding protein 1 [K08773]
* 111154823: cell division control protein 42 homolog isoform X1 [K04393]
* 111158727: afadin [K05702]
* SHOC2 (111144870): leucine-rich repeat protein SHOC-2 [K19613]
* 111144322: RAF proto-oncogene serine/threonine-protein kinase isoform X1 [K04366; EC 2.7.11.1]
* 111153158: dual specificity mitogen-activated protein kinase kinase 1 [K04368; EC 2.7.12.2]
* 111161815: dual specificity mitogen-activated protein kinase kinase 2 [K04369; EC 2.7.12.2]
* 111162236: LOW QUALITY PROTEIN: mitogen-activated protein kinase 3 [K04371; EC 2.7.11.24]
* 111142759: mitogen-activated protein kinase 1 [K04371; EC 2.7.11.24]
* 111150672: phospholipase A1 member A isoform X1 [K13618; EC 3.1.1.111]
* 111154579: group IIE secretory phospholipase A2 [K01047; EC 3.1.1.4]
* 111145232: group XIIB secretory phospholipase A2-like protein isoform X1 [K01047; EC 3.1.1.4]
* 111154917: group IID secretory phospholipase A2 [K01047; EC 3.1.1.4]
* 111154927: group IIF secretory phospholipase A2 [K01047; EC 3.1.1.4]
* 111154930: putative inactive group IIC secretory phospholipase A2 [K01047; EC 3.1.1.4]
* 111160096: group 3 secretory phospholipase A2 [K01047; EC 3.1.1.4]
* 111157595: group XIIA secretory phospholipase A2 [K01047; EC 3.1.1.4]
* PLA2G5 (111154809): calcium-dependent phospholipase A2 [K01047; EC 3.1.1.4]
* 111156262: group 10 secretory phospholipase A2 [K01047; EC 3.1.1.4]
* 111156318: phospholipase A2 [K01047; EC 3.1.1.4]
* 111150782: cytosolic phospholipase A2 [K16342; EC 3.1.1.4]
* 111140157: LOW QUALITY PROTEIN: cytosolic phospholipase A2 epsilon [K16342; EC 3.1.1.4]
* 111162039: cytosolic phospholipase A2 beta-like isoform X1 [K16342; EC 3.1.1.4]
* 111140619: cytosolic phospholipase A2 delta [K16342; EC 3.1.1.4]
* 111160468: cytosolic phospholipase A2 zeta [K16342; EC 3.1.1.4]
* 111157482: 85/88 kDa calcium-independent phospholipase A2 isoform X1 [K16343; EC 3.1.1.4]
* 111149407: HRAS-like suppressor 3 isoform X1 [K16817; EC 3.1.1.32, 3.1.1.4]
* ELK1 (111150586): ETS domain-containing protein Elk-1 [K04375]
* 111154029: protein C-ets-1 isoform X1 [K02678]
* 111155722: protein C-ets-2 isoform X1 [K21932]
* 111155727: protein C-ets-2-like [K21932]
* BRAP (111156325): BRCA1-associated protein isoform X1 [K10632; EC 2.3.2.27]
* 111151623: kinase suppressor of Ras 1 isoform X1 [K14958]
* 111156475: kinase suppressor of Ras 2 [K18529; EC 2.7.11.1]
* 111147241: rap guanine nucleotide exchange factor 5 isoform X1 [K08019]
* 111143648: ras-related protein Rap-1A isoform X1 [K04353]
* 111141969: ras-related protein Rap-1b [K07836]
* 111144941: 1-phosphatidylinositol 4,5-bisphosphate phosphodiesterase epsilon-1 [K05860; EC 3.1.4.11]
* 111158087: protein kinase C alpha type isoform X1 [K02677; EC 2.7.11.13]
* 111162208: protein kinase C beta type isoform X1 [K19662; EC 2.7.11.13]
* 111139613: protein kinase C gamma type [K19663; EC 2.7.11.13]
* 111149738: ras and Rab interactor 1 [K17638]
* 111146116: tyrosine-protein kinase ABL1 isoform X1 [K06619; EC 2.7.10.2]
* 111150736: Abelson tyrosine-protein kinase 2 isoform X1 [K08887; EC 2.7.10.2]
* 111155079: ras-related protein Rab-5A [K07887]
* 111160136: ras-related protein Rab-5B isoform X1 [K07888]
* 111143471: ras-related protein Rab-5B-like isoform X1 [K07888]
* 111151692: ras-related protein Rab-5C [K07889]
* ARF6 (111140129): ADP-ribosylation factor 6 [K07941]

Compounds on the reference map, across all species:
GDP; GTP; Calcium cation; Diacylglycerol; 3',5'-Cyclic AMP; D-myo-Inositol 1,4,5-trisphosphate; Phosphatidylinositol-3,4,5-trisphosphate

The pathway described above: Ras signaling pathway - Enhydra lutris kenyoni (northern sea otter)
KEGG pathway elk04014
Class: Environmental Information Processing > Signal transduction

The Ras proteins are GTPases that function as molecular switches for signaling pathways regulating cell proliferation, survival, growth, migration, differentiation or cytoskeletal dynamism. Ras proteins transduce signals from extracellular growth factors by cycling between inactive GDP-bound and active GTP-bound states. The exchange of GTP for GDP on RAS is regulated by guanine nucleotide exchange factors (GEFs) and GTPase-activating proteins (GAPs). Activated RAS (RAS-GTP) regulates multiple cellular functions through effectors including Raf, phosphatidylinositol 3-kinase (PI3K) and Ral guanine nucleotide-dissociation stimulator (RALGDS).

Related pathways:
* MAPK signaling pathway; Rap1 signaling pathway; Calcium signaling pathway; Endocytosis; PI3K-Akt signaling pathway; T cell receptor signaling pathway; Long-term potentiation; Regulation of actin cytoskeleton
